Organism: Diaphorina citri. Proteins placed by automatic annotation (unreviewed entries).

Other members. Genes: LOC103507858 (A0A1S4EA65)

Pathway: FMN biosynthesis (cofactor biosynthesis) in Diaphorina citri.
